MapMan bin: RNA biosynthesis > RNA polymerase II-dependent transcription > transcription co-activation > MEDIATOR complex > tail module > component MED2/MED29/MED32
Species: Petunia axillaris
Database: MapMan bin assignment (PLAZA 5.0)
Identifier: 15.3.4.4.3.1
Parent bin: RNA biosynthesis > RNA polymerase II-dependent transcription > transcription co-activation > MEDIATOR complex > tail module

Genes assigned to this bin (2):
- Peaxi162Scf00346g00043
- Peaxi162Scf00316g00313
